Organism: Theobroma cacao

Inferred computationally, by protein orthology, from the curated rice pathway; names of forms and residue numbers follow that pathway's proteins.

Steps (the source gives no order; links and order are inferred where one step's product is used by another):

(1) JAZ/MYC binds NINJA
JAZ/MYC complex + NINJA -> JAZ/MYC/NINJA complex
Compartment: nucleoplasm
Where:
  JAZ/MYC complex = complex of Ghost homologue of JAZ, MYC like
  MYC like = any of TCM_005131, TCM_015714
  NINJA = any of Homologues of NINJA (Os03g0419100), TCM_037821
  Homologues of NINJA (Os03g0419100) = any of TCM_018774, TCM_011522
  JAZ/MYC/NINJA complex = complex of JAZ/MYC complex, NINJA
Followed by: step 2

(2) JAZ/MYC/NINJA binds TPL
JAZ/MYC/NINJA complex + TPL -> JAZ/MYC/NINJA/TPL complex
Compartment: nucleoplasm
Where:
  TPL = any of Homologues of TPL/TPR1 (Os01g0254100), TCM_025381
  Homologues of TPL/TPR1 (Os01g0254100) = any of TCM_026703, TCM_026702, TCM_021273, TCM_026706
  JAZ/MYC/NINJA/TPL complex = complex of JAZ/MYC/NINJA complex, TPL
Followed by: step 3

(3) JAZ/MYC/NINJA/TPL binds HDA19
JAZ/MYC/NINJA/TPL complex + HDA19 like -> JAZ/MYC/NINJA/TPL - HDA19
Compartment: nucleoplasm
Where:
  HDA19 like = any of TCM_007621, TCM_012179
  JAZ/MYC/NINJA/TPL - HDA19 = complex of JAZ/MYC/NINJA/TPL complex, HDA19 like
Followed by: step 4

(4) MYC induced transcription of JA induced genes
MYC like -> MYC induced transcription
Compartment: nucleoplasm
Inhibitors (-): JAZ/MYC/NINJA/TPL - HDA19

(5) Jasmonate conjugation
(-)-jasmonate + ATP + L-Ile -> Jasmonyl-isoleucine + AMP + PPi
Compartment: cytosol
Catalyst: Jasmonyl-isoleucine synthetase, ligase activity, forming carbon-nitrogen bonds (EC 6.3)
Where:
  L-Ile = L-isoleucine zwitterion
  Jasmonyl-isoleucine = (-)-Jasmonoyl-L-isoleucine
  Jasmonyl-isoleucine synthetase = any of TCM_005190, TCM_004483
Followed by: step 6

(6) COI1 binds JA-Ile conjugate
TCM_042602 [cytosol] + Jasmonyl-isoleucine [cytosol] -> COI1 bound to JA-Ile [cytoplasm]
Where:
  COI1 bound to JA-Ile = complex of jasmonoyl-isoleucine, TCM_042602
  jasmonoyl-isoleucine = (-)-Jasmonoyl-L-isoleucine

(7) Transcription of OsOPR
TCM_037547 -> Transcription of OsOPR
Compartment: nucleoplasm
Activated by: MYC like
Inhibitors (-): JAZ/MYC complex

(8) Transcription of PDF 2.1 like
Outputs: TCM_011133
Compartment: nucleoplasm
Activated by: TCM_004061

(9) SLR1 (Os03g0707600) [cytosol] Transcription repression by SLR1 [nucleoplasm]
TCM_010965 [cytosol] -> Transcription repression by SLR1 [nucleoplasm]

(10) ORA59/ERF Like [nucleoplasm] upregulation of ERF [nucleoplasm]
TCM_004061 -> upregulation of ERF
Compartment: nucleoplasm

Participating genes (19): TCM_004061, TCM_004483, TCM_005131, TCM_005190, TCM_007621, TCM_010965, TCM_011133, TCM_011522, TCM_012179, TCM_015714, TCM_018774, TCM_021273, TCM_025381, TCM_026702, TCM_026703, TCM_026706, TCM_037547, TCM_037821, TCM_042602

These steps make up the pathway: Jasmonic acid signaling
Plant Reactome R-TCA-6787011

Part of: Hormone signaling, transport, and metabolism